L-lysine biosynthesis via DAP pathway in Sulfuracidifex tepidarius

Class: Amino-acid biosynthesis. Proteins placed by automatic annotation (unreviewed entries).

Sub-pathway: (S)-tetrahydrodipicolinate from L-aspartate
Step 1 of 4: aspartate kinase (EC 2.7.2.4). Genes: IC006_1123 (A0A510DV19)
  L-aspartate + ATP = 4-phospho-L-aspartate + ADP [RHEA:23776]

Sub-pathway: LL-2,6-diaminopimelate from (S)-tetrahydrodipicolinate (succinylase route)
Step 3 of 3: succinyl-diaminopimelate desuccinylase (EC 3.5.1.18). Genes: IC006_2146 (A0A510DX66)
  N-succinyl-(2S,6S)-2,6-diaminopimelate + H2O = (2S,6S)-2,6-diaminopimelate + succinate [RHEA:22608]
